Protein lipoylation via endogenous pathway in Sulfurihydrogenibium yellowstonense SS-5

Class: Protein modification. Proteins placed by automatic annotation (unreviewed entries).

Sub-pathway: protein N(6)-(lipoyl)lysine from octanoyl-[acyl-carrier-protein]
Step 2 of 2: lipoyl synthase (EC 2.8.1.8). Genes: lipA (SULYE_1012, C4FKB2)
  [[Fe-S] cluster scaffold protein carrying a second [4Fe-4S](2+) cluster] + N(6)-octanoyl-L-lysyl-[protein] + 2 oxidized [2Fe-2S]-[ferredoxin] + 2 S-adenosyl-L-methionine + 4 H(+) = [[Fe-S] cluster scaffold protein] + N(6)-[(R)-dihydrolipoyl]-L-lysyl-[protein] + 4 Fe(3+) + 2 hydrogen sulfide + 2 5'-deoxyadenosine + 2 L-methionine + 2 reduced [2Fe-2S]-[ferredoxin] [RHEA:16585]
